Organism: Streptomyces xanthii. Proteins placed by automatic annotation (unreviewed entries).

Sub-pathway: iminoaspartate from L-aspartate (dehydrogenase route)
Step 1 of 1: aspartate dehydrogenase (EC 1.4.1.21). Genes: nadX (IAG42_28765, A0A7H1BEP1)
  L-aspartate + NAD(+) + H2O = oxaloacetate + NH4(+) + NADH + H(+) [RHEA:11788]
  L-aspartate + NADP(+) + H2O = oxaloacetate + NH4(+) + NADPH + H(+) [RHEA:11784]

Sub-pathway: iminoaspartate from L-aspartate (oxidase route)
Step 1 of 1: L-aspartate oxidase (EC 1.4.3.16). Genes: IAG42_19715 (A0A7H1BA43)
  L-aspartate + O2 = iminosuccinate + H2O2 [RHEA:25876]

Sub-pathway: nicotinate D-ribonucleotide from nicotinate
Step 1 of 1: nicotinate phosphoribosyltransferase (EC 6.3.4.21). Genes: IAG42_21815 (A0A7H1BB54)
  5-phospho-alpha-D-ribose 1-diphosphate + nicotinate + ATP + H2O = nicotinate beta-D-ribonucleotide + ADP + phosphate + diphosphate [RHEA:36163]

Sub-pathway: quinolinate from L-kynurenine
Step 2 of 3: kynureninase (EC 3.7.1.3). Genes: kynU (IAG42_18820, A0A7H1B9P0)
  L-kynurenine + H2O = anthranilate + L-alanine + H(+) [RHEA:16813]
  3-hydroxy-L-kynurenine + H2O = 3-hydroxyanthranilate + L-alanine + H(+) [RHEA:25143]

Sub-pathway: quinolinate from iminoaspartate
Step 1 of 1: quinolinate synthase (EC 2.5.1.72). Genes: nadA (IAG42_25830, A0A7H1BD60)
  iminosuccinate + dihydroxyacetone phosphate = quinolinate + phosphate + 2 H2O + H(+) [RHEA:25888]

Sub-pathway: nicotinate D-ribonucleotide from quinolinate
Step 1 of 1: nicotinate-nucleotide diphosphorylase (carboxylating) (EC 2.4.2.19). Genes: IAG42_19720 (A0A7H1BA44)
  nicotinate beta-D-ribonucleotide + CO2 + diphosphate = quinolinate + 5-phospho-alpha-D-ribose 1-diphosphate + 2 H(+) [RHEA:12733]

Sub-pathway: deamido-NAD(+) from nicotinate D-ribonucleotide
Step 1 of 1: nicotinate-nucleotide adenylyltransferase (EC 2.7.7.18). Genes: nadD (IAG42_23765, A0A7H1BC43)
  nicotinate beta-D-ribonucleotide + ATP + H(+) = deamido-NAD(+) + diphosphate [RHEA:22860]

Sub-pathway: NAD(+) from deamido-NAD(+) (L-Gln route)
Step 1 of 1: NAD(+) synthase (glutamine-hydrolyzing) (EC 6.3.5.1). Genes: nadE (IAG42_07610, A0A7H1B457)
  deamido-NAD(+) + L-glutamine + ATP + H2O = L-glutamate + AMP + diphosphate + NAD(+) + H(+) [RHEA:24384]

Pathway: NAD(+) biosynthesis (cofactor biosynthesis) in Streptomyces xanthii.
